Clusters of the STRING functional association network
Organism: Dinothrombium tinctorium
Each line gives the genes, then the name.

B4U79_13518 (Frizzled-4-like protein); B4U79_04663 (Tyrosine-protein kinase RYK-like protein); B4U79_08597 (Protein-cysteine N-palmitoyltransferase porcupine-like protein); B4U79_03716 (Protein Wnt); B4U79_01522 (Protein Wnt); B4U79_07268 (Protein Wnt); B4U79_08728 (Low-density lipoprotein receptor-related protein 6-like protein); B4U79_02601 (Frizzled-7-like protein); B4U79_03846 (Protein Wnt); B4U79_09082 (Wntless-like protein); B4U79_11933 (Secreted frizzled-related protein 5-like protein); B4U79_00815 (Glypican-5-like protein); B4U79_06534 (Protein Wnt); B4U79_03277 (Secreted frizzled-related protein 5-like protein); B4U79_06890 (Protein Wnt); B4U79_02780 (Frizzled-8-like protein); B4U79_08354 (Protein shifted-like protein); B4U79_02550 (Frizzled-7-A-like protein); B4U79_08495 (Protein Wnt); B4U79_02551 (Frizzled-7-A-like protein); B4U79_10176 (Glypican-6-like protein); B4U79_06533 (Protein Wnt); B4U79_14781 (Tyrosine-protein kinase transmembrane receptor ROR1-like protein); B4U79_12746 (Protein Wnt); B4U79_00554 (Protein notum-like protein); B4U79_07459 (Protein tyrosine phosphatase domain-containing protein 1-like isoform ); B4U79_15618 (Wntless-like protein) -> Canonical Wnt signaling pathway, and Wnt protein secretion
B4U79_13518 (Frizzled-4-like protein); B4U79_04663 (Tyrosine-protein kinase RYK-like protein); B4U79_03716 (Protein Wnt); B4U79_01522 (Protein Wnt); B4U79_07268 (Protein Wnt); B4U79_08728 (Low-density lipoprotein receptor-related protein 6-like protein); B4U79_02601 (Frizzled-7-like protein); B4U79_11933 (Secreted frizzled-related protein 5-like protein); B4U79_00815 (Glypican-5-like protein); B4U79_06534 (Protein Wnt); B4U79_03277 (Secreted frizzled-related protein 5-like protein); B4U79_06890 (Protein Wnt); B4U79_02780 (Frizzled-8-like protein); B4U79_08354 (Protein shifted-like protein); B4U79_02550 (Frizzled-7-A-like protein); B4U79_02551 (Frizzled-7-A-like protein); B4U79_10176 (Glypican-6-like protein); B4U79_06533 (Protein Wnt); B4U79_14781 (Tyrosine-protein kinase transmembrane receptor ROR1-like protein); B4U79_12746 (Protein Wnt); B4U79_00554 (Protein notum-like protein) -> Canonical Wnt signaling pathway, and WIF domain
B4U79_13518 (Frizzled-4-like protein); B4U79_04663 (Tyrosine-protein kinase RYK-like protein); B4U79_01522 (Protein Wnt); B4U79_07268 (Protein Wnt); B4U79_08728 (Low-density lipoprotein receptor-related protein 6-like protein); B4U79_02601 (Frizzled-7-like protein); B4U79_11933 (Secreted frizzled-related protein 5-like protein); B4U79_06534 (Protein Wnt); B4U79_03277 (Secreted frizzled-related protein 5-like protein); B4U79_06890 (Protein Wnt); B4U79_02780 (Frizzled-8-like protein); B4U79_02550 (Frizzled-7-A-like protein); B4U79_02551 (Frizzled-7-A-like protein); B4U79_14781 (Tyrosine-protein kinase transmembrane receptor ROR1-like protein); B4U79_12746 (Protein Wnt) -> Canonical Wnt signaling pathway
B4U79_14052 (Small conductance calcium-activated potassium channel protein-like pro); B4U79_07608 (Ca2+ sensor Calsenilin-like protein); B4U79_07556 (Calcium-activated potassium channel slowpoke-like isoform X10); B4U79_08655 (Potassium voltage-gated channel protein Shal-like protein); B4U79_08137 (Calcium-activated potassium channel slowpoke-like protein); B4U79_14207 (Small conductance calcium-activated potassium channel protein-like pro); B4U79_14206 (Small conductance calcium-activated potassium channel SK splice varian); B4U79_00254 (Small conductance calcium-activated potassium channel protein 1-like p); B4U79_18522 (CaMBD domain-containing protein); B4U79_11697 (Kv channel-interacting protein 2-like protein); B4U79_02878 (Potassium voltage-gated channel protein Shal-like protein) -> Small conductance calcium-activated potassium channel activity, and Phase 1 - inactivation of fast Na+ channels
B4U79_04663 (Tyrosine-protein kinase RYK-like protein); B4U79_07268 (Protein Wnt); B4U79_11933 (Secreted frizzled-related protein 5-like protein); B4U79_06534 (Protein Wnt); B4U79_02551 (Frizzled-7-A-like protein) -> Frizzled, and WIF domain
B4U79_13518 (Frizzled-4-like protein); B4U79_01522 (Protein Wnt); B4U79_08728 (Low-density lipoprotein receptor-related protein 6-like protein); B4U79_02780 (Frizzled-8-like protein); B4U79_12746 (Protein Wnt) -> Wnt receptor activity, and Wnt protein, conserved site
B4U79_07608 (Ca2+ sensor Calsenilin-like protein); B4U79_08655 (Potassium voltage-gated channel protein Shal-like protein); B4U79_14207 (Small conductance calcium-activated potassium channel protein-like pro); B4U79_14206 (Small conductance calcium-activated potassium channel SK splice varian); B4U79_11697 (Kv channel-interacting protein 2-like protein); B4U79_02878 (Potassium voltage-gated channel protein Shal-like protein) -> Phase 1 - inactivation of fast Na+ channels, and Small conductance calcium-activated potassium channel activity
B4U79_08597 (Protein-cysteine N-palmitoyltransferase porcupine-like protein); B4U79_03846 (Protein Wnt); B4U79_09082 (Wntless-like protein); B4U79_08495 (Protein Wnt); B4U79_07459 (Protein tyrosine phosphatase domain-containing protein 1-like isoform ); B4U79_15618 (Wntless-like protein) -> Mixed, incl. Protein wntless, and Wnt family
B4U79_03445 (SEA domain-containing protein); B4U79_06849 (G-protein coupled receptor GRL101-like protein); B4U79_02022 (SEA domain-containing protein); B4U79_05009 (Putative Low-density lipoprotein receptor domain class A-like protein); B4U79_07018 (Low-density lipoprotein receptor-like protein); B4U79_07630 (Low-density lipoprotein receptor-related protein 1B-like protein); B4U79_10794 (G-protein coupled receptor GRL101-like protein) -> Mixed, incl. SEA domain, and SRCR domain
B4U79_01588 (Uncharacterized protein); B4U79_11169 (Mitogen-activated protein kinase); B4U79_01543 (Protein pangolin:-like isoforms A/H/I); B4U79_15346 (Protein kinase domain-containing protein); B4U79_09177 (Adenomatous polyposis coli protein-like protein) -> Beta-catenin destruction complex, and Glycogen synthase kinase 3, catalytic domain
B4U79_04956 (Basement membrane-specific heparan sulfate proteoglycan core protein-l); B4U79_03027 (Agrin-like protein); B4U79_01029 (Prolow-density lipoprotein receptor-related protein 1-like protein); B4U79_00955 (Alpha-2-macroglobulin receptor-associated protein-like protein); B4U79_06589 (Atrial natriuretic peptide-converting enzyme-like protein); B4U79_08367 (Low-density lipoprotein receptor-related protein 2-like protein); B4U79_18107 (Putative neurotoxin LTDF S-18-like protein); B4U79_07667 (Low-density lipoprotein receptor-related protein 4-like protein); B4U79_13086 (Agrin-like protein); B4U79_10678 (Uncharacterized protein); B4U79_00486 (Putative neurotoxin LTDF S-18-like protein); B4U79_03298 (Low density lipoprotein receptor adapter protein 1-B-like protein); B4U79_02048 (Low-density lipoprotein receptor-related protein 4-like protein); B4U79_16140 (Vitellogenin domain-containing protein); B4U79_17984 (Uncharacterized protein); B4U79_03707 (E3 ubiquitin-protein ligase MYLIP-A-like protein); B4U79_09675 (Agrin-like protein); B4U79_03193 (Perlecan-like protein); B4U79_00970 (Low-density lipoprotein receptor-related protein 3-like protein); B4U79_18085 (Agrin-like protein); B4U79_10723 (Low-density lipoprotein receptor-related protein 4-like protein); B4U79_00773 (Cubilin-like protein); B4U79_00765 (Agrin-like protein); B4U79_07486 (Basement membrane-specific heparan sulfate proteoglycan core protein-l); B4U79_05010 (Low-density lipoprotein receptor-related protein 2-like protein); B4U79_06854 (Uncharacterized protein) -> Mixed, incl. Transport of RCbl within the body, and ECM proteoglycans
B4U79_03027 (Agrin-like protein); B4U79_00955 (Alpha-2-macroglobulin receptor-associated protein-like protein); B4U79_06589 (Atrial natriuretic peptide-converting enzyme-like protein); B4U79_07667 (Low-density lipoprotein receptor-related protein 4-like protein); B4U79_10678 (Uncharacterized protein); B4U79_03298 (Low density lipoprotein receptor adapter protein 1-B-like protein); B4U79_02048 (Low-density lipoprotein receptor-related protein 4-like protein); B4U79_16140 (Vitellogenin domain-containing protein); B4U79_17984 (Uncharacterized protein); B4U79_03707 (E3 ubiquitin-protein ligase MYLIP-A-like protein); B4U79_09675 (Agrin-like protein); B4U79_03193 (Perlecan-like protein); B4U79_10723 (Low-density lipoprotein receptor-related protein 4-like protein); B4U79_00773 (Cubilin-like protein); B4U79_00765 (Agrin-like protein); B4U79_05010 (Low-density lipoprotein receptor-related protein 2-like protein); B4U79_06854 (Uncharacterized protein) -> Mixed, incl. Transport of RCbl within the body, and ECM proteoglycans
B4U79_03027 (Agrin-like protein); B4U79_00955 (Alpha-2-macroglobulin receptor-associated protein-like protein); B4U79_10678 (Uncharacterized protein); B4U79_03298 (Low density lipoprotein receptor adapter protein 1-B-like protein); B4U79_02048 (Low-density lipoprotein receptor-related protein 4-like protein); B4U79_16140 (Vitellogenin domain-containing protein); B4U79_17984 (Uncharacterized protein); B4U79_03707 (E3 ubiquitin-protein ligase MYLIP-A-like protein); B4U79_09675 (Agrin-like protein); B4U79_03193 (Perlecan-like protein); B4U79_10723 (Low-density lipoprotein receptor-related protein 4-like protein); B4U79_05010 (Low-density lipoprotein receptor-related protein 2-like protein) -> Mixed, incl. Transport of RCbl within the body, and ECM proteoglycans
B4U79_00955 (Alpha-2-macroglobulin receptor-associated protein-like protein); B4U79_03298 (Low density lipoprotein receptor adapter protein 1-B-like protein); B4U79_02048 (Low-density lipoprotein receptor-related protein 4-like protein); B4U79_16140 (Vitellogenin domain-containing protein); B4U79_17984 (Uncharacterized protein); B4U79_03193 (Perlecan-like protein) -> Transport of RCbl within the body, and Receptor antagonist activity
B4U79_04956 (Basement membrane-specific heparan sulfate proteoglycan core protein-l); B4U79_18107 (Putative neurotoxin LTDF S-18-like protein); B4U79_13086 (Agrin-like protein); B4U79_00486 (Putative neurotoxin LTDF S-18-like protein); B4U79_18085 (Agrin-like protein) -> Toxin, and ECM proteoglycans
B4U79_14126 (Smoothened-like protein); B4U79_09542 (Interference hedgehog-like protein); B4U79_09661 (Hedgehog protein); B4U79_13509 (Growth arrest-specific protein 1-like protein); B4U79_12397 (Protein patched-like protein) -> Ligand-receptor interactions
B4U79_04422 (Exostosin-1-like protein); B4U79_14997 (Bifunctional heparan sulfate N-deacetylase/N-sulfotransferase-like pro); B4U79_00045 (Exostosin-3-like protein); B4U79_01451 (Syndecan); B4U79_11683 (Heparan-sulfate 6-O-sulfotransferase); B4U79_00599 (D-glucuronyl C5-epimerase-like protein); B4U79_05381 (Exostosin-2-like protein); B4U79_01457 (Uronyl 2-sulfotransferase-like isoform X1); B4U79_11943 (Glypican-6-like protein); B4U79_08130 (Heparan sulfate 2-O-sulfotransferase 1-like protein) -> Heparan sulfate proteoglycan biosynthetic process, polysaccharide chain biosynthetic process, and Sulfotransferase
B4U79_14997 (Bifunctional heparan sulfate N-deacetylase/N-sulfotransferase-like pro); B4U79_11683 (Heparan-sulfate 6-O-sulfotransferase); B4U79_00599 (D-glucuronyl C5-epimerase-like protein); B4U79_11943 (Glypican-6-like protein); B4U79_08130 (Heparan sulfate 2-O-sulfotransferase 1-like protein) -> Heparan sulfate sulfotransferase activity, and Glypican
B4U79_08106 (Inositol hexakisphosphate and diphosphoinositol-pentakisphosphate kina); B4U79_11175 (Unconventional myosin-VI-like protein); B4U79_11307 (Phosphotyrosine-binding disabled-like protein); B4U79_17707 (Maestro heat-like repeat-containing protein family member 1); B4U79_04493 (Perivitellin-2 67 kDa subunit-like protein); B4U79_05450 (PDZ domain-containing protein GIPC3-like protein); B4U79_17680 (Golgin subfamily A member 3-like protein); B4U79_00999 (AKT-interacting protein-like protein); B4U79_16977 (Vitellogenin-6-like protein); B4U79_16435 (Thiamine-repressible acid phosphatase SPBC21H7.03c-like isoform X2); B4U79_16113 (Uncharacterized protein); B4U79_07519 (Golgi resident protein GCP60-like isoform X2); B4U79_17746 (Multiple inositol polyphosphate phosphatase 1-like protein); B4U79_03310 (Unconventional myosin-Ic-like protein); B4U79_14293 (Kinase); B4U79_00355 (Peritrophic membrane chitin binding protein-like protein); B4U79_10828 (Golgin subfamily A member 4-like protein); B4U79_10914 (NodB homology domain-containing protein); B4U79_07666 (Multiple epidermal growth factor-like domains protein 10); B4U79_11017 (AmPTPR4c-like protein); B4U79_04044 (Barrier-to-autointegration factor A-like protein); B4U79_02614 (Protein Hook 3-like protein); B4U79_07115 (Perivitellin-2 67 kDa subunit-like protein); B4U79_17530 (Cubilin-like protein); B4U79_11494 (NodB homology domain-containing protein); B4U79_11291 (Perivitellin-2 67 kDa subunit-like protein); B4U79_08227 (Scavenger receptor class B member 1-like protein); B4U79_15633 (Perivitellin-2 67 kDa subunit-like protein); B4U79_04576 (Uncharacterized protein); B4U79_07793 (Peritrophic membrane chitin binding protein-like protein); B4U79_06799 (Lamin Dm0-like protein); B4U79_04639 (Uncharacterized protein); B4U79_11977 (Inositol-pentakisphosphate 2-kinase); B4U79_11203 (Kinase); B4U79_05144 (Chitin-binding type-2 domain-containing protein); B4U79_02751 (Tyrosine-protein phosphatase Lar-like protein); B4U79_11350 (Uncharacterized protein); B4U79_01579 (Inositol-tetrakisphosphate 1-kinase-like protein); B4U79_09595 (Perivitellin-2 67 kDa subunit-like protein); B4U79_13466 (Ankyrin repeat and LEM domain-containing protein 2-like isoform X1); B4U79_03702 (Chitin-binding type-2 domain-containing protein); B4U79_09361 (Uncharacterized protein); B4U79_17857 (Exonuclease mut-7-like protein); B4U79_15755 (Serine/threonine-protein kinase VRK1-like protein); B4U79_09026 (FYVE-type domain-containing protein); B4U79_14262 (Inositol-tetrakisphosphate 1-kinase) -> Mixed, incl. Synthesis of pyrophosphates in the cytosol, and Glycoside hydrolase/deacetylase, beta/alpha-barrel
B4U79_11175 (Unconventional myosin-VI-like protein); B4U79_11307 (Phosphotyrosine-binding disabled-like protein); B4U79_17707 (Maestro heat-like repeat-containing protein family member 1); B4U79_04493 (Perivitellin-2 67 kDa subunit-like protein); B4U79_05450 (PDZ domain-containing protein GIPC3-like protein); B4U79_00999 (AKT-interacting protein-like protein); B4U79_16977 (Vitellogenin-6-like protein); B4U79_03310 (Unconventional myosin-Ic-like protein); B4U79_10914 (NodB homology domain-containing protein); B4U79_07666 (Multiple epidermal growth factor-like domains protein 10); B4U79_11017 (AmPTPR4c-like protein); B4U79_02614 (Protein Hook 3-like protein); B4U79_07115 (Perivitellin-2 67 kDa subunit-like protein); B4U79_17530 (Cubilin-like protein); B4U79_11494 (NodB homology domain-containing protein); B4U79_11291 (Perivitellin-2 67 kDa subunit-like protein); B4U79_08227 (Scavenger receptor class B member 1-like protein); B4U79_15633 (Perivitellin-2 67 kDa subunit-like protein); B4U79_04576 (Uncharacterized protein); B4U79_07793 (Peritrophic membrane chitin binding protein-like protein); B4U79_04639 (Uncharacterized protein); B4U79_05144 (Chitin-binding type-2 domain-containing protein); B4U79_02751 (Tyrosine-protein phosphatase Lar-like protein); B4U79_11350 (Uncharacterized protein); B4U79_09595 (Perivitellin-2 67 kDa subunit-like protein); B4U79_03702 (Chitin-binding type-2 domain-containing protein); B4U79_09361 (Uncharacterized protein) -> Mixed, incl. NodB homology domain, and FHF complex subunit HOOK interacting protein
B4U79_04493 (Perivitellin-2 67 kDa subunit-like protein); B4U79_00999 (AKT-interacting protein-like protein); B4U79_16977 (Vitellogenin-6-like protein); B4U79_10914 (NodB homology domain-containing protein); B4U79_07666 (Multiple epidermal growth factor-like domains protein 10); B4U79_11017 (AmPTPR4c-like protein); B4U79_02614 (Protein Hook 3-like protein); B4U79_07115 (Perivitellin-2 67 kDa subunit-like protein); B4U79_17530 (Cubilin-like protein); B4U79_11494 (NodB homology domain-containing protein); B4U79_11291 (Perivitellin-2 67 kDa subunit-like protein); B4U79_08227 (Scavenger receptor class B member 1-like protein); B4U79_15633 (Perivitellin-2 67 kDa subunit-like protein); B4U79_04576 (Uncharacterized protein); B4U79_07793 (Peritrophic membrane chitin binding protein-like protein); B4U79_04639 (Uncharacterized protein); B4U79_05144 (Chitin-binding type-2 domain-containing protein); B4U79_02751 (Tyrosine-protein phosphatase Lar-like protein); B4U79_11350 (Uncharacterized protein); B4U79_09595 (Perivitellin-2 67 kDa subunit-like protein) -> Mixed, incl. FHF complex subunit HOOK interacting protein, and NodB homology domain
B4U79_16977 (Vitellogenin-6-like protein); B4U79_10914 (NodB homology domain-containing protein); B4U79_07666 (Multiple epidermal growth factor-like domains protein 10); B4U79_11017 (AmPTPR4c-like protein); B4U79_07115 (Perivitellin-2 67 kDa subunit-like protein); B4U79_17530 (Cubilin-like protein); B4U79_11494 (NodB homology domain-containing protein); B4U79_08227 (Scavenger receptor class B member 1-like protein); B4U79_07793 (Peritrophic membrane chitin binding protein-like protein); B4U79_05144 (Chitin-binding type-2 domain-containing protein); B4U79_02751 (Tyrosine-protein phosphatase Lar-like protein) -> Mixed, incl. NodB homology domain, and EMI domain
B4U79_16977 (Vitellogenin-6-like protein); B4U79_10914 (NodB homology domain-containing protein); B4U79_17530 (Cubilin-like protein); B4U79_07793 (Peritrophic membrane chitin binding protein-like protein); B4U79_05144 (Chitin-binding type-2 domain-containing protein) -> NodB homology domain, and Lipoprotein amino terminal region
B4U79_07666 (Multiple epidermal growth factor-like domains protein 10); B4U79_11017 (AmPTPR4c-like protein); B4U79_07115 (Perivitellin-2 67 kDa subunit-like protein); B4U79_08227 (Scavenger receptor class B member 1-like protein); B4U79_02751 (Tyrosine-protein phosphatase Lar-like protein) -> EMI domain, and Protein tyrosine phosphatase, catalytic domain
B4U79_00999 (AKT-interacting protein-like protein); B4U79_02614 (Protein Hook 3-like protein); B4U79_04576 (Uncharacterized protein); B4U79_04639 (Uncharacterized protein); B4U79_11350 (Uncharacterized protein) -> FHF complex subunit HOOK interacting protein, and HOOK, N-terminal
B4U79_11175 (Unconventional myosin-VI-like protein); B4U79_11307 (Phosphotyrosine-binding disabled-like protein); B4U79_05450 (PDZ domain-containing protein GIPC3-like protein); B4U79_03310 (Unconventional myosin-Ic-like protein); B4U79_09361 (Uncharacterized protein) -> Actin filament-based transport, and Sevenless binding
B4U79_08106 (Inositol hexakisphosphate and diphosphoinositol-pentakisphosphate kina); B4U79_17680 (Golgin subfamily A member 3-like protein); B4U79_16435 (Thiamine-repressible acid phosphatase SPBC21H7.03c-like isoform X2); B4U79_07519 (Golgi resident protein GCP60-like isoform X2); B4U79_17746 (Multiple inositol polyphosphate phosphatase 1-like protein); B4U79_14293 (Kinase); B4U79_10828 (Golgin subfamily A member 4-like protein); B4U79_04044 (Barrier-to-autointegration factor A-like protein); B4U79_06799 (Lamin Dm0-like protein); B4U79_11977 (Inositol-pentakisphosphate 2-kinase); B4U79_11203 (Kinase); B4U79_01579 (Inositol-tetrakisphosphate 1-kinase-like protein); B4U79_13466 (Ankyrin repeat and LEM domain-containing protein 2-like isoform X1); B4U79_15755 (Serine/threonine-protein kinase VRK1-like protein); B4U79_14262 (Inositol-tetrakisphosphate 1-kinase) -> Mixed, incl. Synthesis of pyrophosphates in the cytosol, and Synthesis of IPs in the ER lumen
B4U79_16435 (Thiamine-repressible acid phosphatase SPBC21H7.03c-like isoform X2); B4U79_17746 (Multiple inositol polyphosphate phosphatase 1-like protein); B4U79_14293 (Kinase); B4U79_11977 (Inositol-pentakisphosphate 2-kinase); B4U79_01579 (Inositol-tetrakisphosphate 1-kinase-like protein); B4U79_14262 (Inositol-tetrakisphosphate 1-kinase) -> Inositol phosphorylation, and Synthesis of IPs in the ER lumen
B4U79_10828 (Golgin subfamily A member 4-like protein); B4U79_04044 (Barrier-to-autointegration factor A-like protein); B4U79_06799 (Lamin Dm0-like protein); B4U79_13466 (Ankyrin repeat and LEM domain-containing protein 2-like isoform X1); B4U79_15755 (Serine/threonine-protein kinase VRK1-like protein) -> Initiation of Nuclear Envelope (NE) Reformation, and Lamin filament
B4U79_01232 (Ganglioside GM2 activator-like protein); B4U79_15129 (Protein croquemort-like protein); B4U79_06232 (Lysosome membrane protein 2-like isoform X1); B4U79_14156 (Peroxisomal carnitine O-octanoyltransferase-like protein); B4U79_17516 (Glycolipid transfer protein-like protein); B4U79_14449 (Epididymal secretory protein E1-like protein); B4U79_14876 (Platelet glycoprotein 4-like protein); B4U79_16234 (Vitellogenin-like protein); B4U79_05457 (Transferrin-like protein); B4U79_06098 (Scavenger receptor class B member 1-like protein); B4U79_11311 (Platelet glycoprotein 4-like isoform X2); B4U79_17485 (Apolipophorins-like protein); B4U79_13054 (Sterol regulatory element-binding protein 1-like protein); B4U79_08151 (Scavenger receptor class B member 1-like protein); B4U79_17235 (DUF4042 domain-containing protein); B4U79_04170 (Protein NPC2-like protein); B4U79_15893 (Platelet glycoprotein 4-like protein); B4U79_02687 (Niemann-Pick C1 protein-like protein); B4U79_13604 (Group 2 allergen Sui m 2-like protein); B4U79_17878 (ML domain-containing protein); B4U79_16653 (Epididymal secretory protein E1-like protein); B4U79_16537 (Vitellogenin-1-like protein); B4U79_02743 (Lysosome membrane protein 2-like protein); B4U79_15688 (Lysosome membrane protein 2-like protein); B4U79_01847 (Transferrin-like protein); B4U79_17315 (ML domain-containing protein); B4U79_04169 (Epididymal secretory protein E1-like protein); B4U79_01237 (Group 2 allergen Sui m 2-like protein); B4U79_05750 (Scavenger receptor class B member 1-like protein); B4U79_00898 (Glycolipid transfer protein domain-containing protein 1-like protein); B4U79_08235 (Lysosome membrane protein 2-like protein); B4U79_09054 (CD36-like protein 1); B4U79_13973 (Membrane-bound transcription factor site-1 protease-like protein); B4U79_12139 (Scavenger receptor class B member 1-like protein); B4U79_18326 (Ganglioside GM2 activator-like isoform X2); B4U79_16995 (Vitellogenin domain-containing protein); B4U79_16883 (Vitellogenin domain-containing protein); B4U79_07307 (Lysosome membrane protein 2-like protein); B4U79_16697 (Vitellogenin-1-like protein); B4U79_12684 (Scavenger receptor class B member 1-like protein); B4U79_04334 (Scavenger receptor class B member 1-like protein); B4U79_10013 (Protein croquemort-like protein); B4U79_16484 (Apolipophorins-like protein); B4U79_09480 (Lysozyme-like protein); B4U79_03869 (Lysosome membrane protein 2-like protein); B4U79_13181 (Scavenger receptor class B member 1-like protein); B4U79_16286 (Apolipophorin-like protein); B4U79_09130 (Scavenger receptor class B member 1-like protein); B4U79_08234 (Scavenger receptor class B member 1-like protein); B4U79_03836 (Vitellogenin domain-containing protein); B4U79_05843 (Neuferricin-like protein); B4U79_17456 (Apolipophorins-like protein); B4U79_17994 (ML domain-containing protein); B4U79_01871 (Lysosome membrane protein 2-like protein); B4U79_08965 (Lysosome membrane protein 2-like protein); B4U79_00237 (Glycolipid transfer protein domain-containing protein 1-like protein); B4U79_03971 (Scavenger receptor class B member 1-like protein); B4U79_17190 (Apolipophorins-like protein); B4U79_13123 (Sterol regulatory element-binding protein cleavage-activating protein-); B4U79_03492 (Replication factor C subunit 5-like protein) -> CD36 family, and LDL clearance
B4U79_01232 (Ganglioside GM2 activator-like protein); B4U79_15129 (Protein croquemort-like protein); B4U79_06232 (Lysosome membrane protein 2-like isoform X1); B4U79_14449 (Epididymal secretory protein E1-like protein); B4U79_14876 (Platelet glycoprotein 4-like protein); B4U79_16234 (Vitellogenin-like protein); B4U79_05457 (Transferrin-like protein); B4U79_06098 (Scavenger receptor class B member 1-like protein); B4U79_11311 (Platelet glycoprotein 4-like isoform X2); B4U79_17485 (Apolipophorins-like protein); B4U79_13054 (Sterol regulatory element-binding protein 1-like protein); B4U79_08151 (Scavenger receptor class B member 1-like protein); B4U79_04170 (Protein NPC2-like protein); B4U79_15893 (Platelet glycoprotein 4-like protein); B4U79_02687 (Niemann-Pick C1 protein-like protein); B4U79_13604 (Group 2 allergen Sui m 2-like protein); B4U79_17878 (ML domain-containing protein); B4U79_16653 (Epididymal secretory protein E1-like protein); B4U79_16537 (Vitellogenin-1-like protein); B4U79_02743 (Lysosome membrane protein 2-like protein); B4U79_15688 (Lysosome membrane protein 2-like protein); B4U79_01847 (Transferrin-like protein); B4U79_17315 (ML domain-containing protein); B4U79_04169 (Epididymal secretory protein E1-like protein); B4U79_01237 (Group 2 allergen Sui m 2-like protein); B4U79_05750 (Scavenger receptor class B member 1-like protein); B4U79_08235 (Lysosome membrane protein 2-like protein); B4U79_09054 (CD36-like protein 1); B4U79_13973 (Membrane-bound transcription factor site-1 protease-like protein); B4U79_12139 (Scavenger receptor class B member 1-like protein); B4U79_18326 (Ganglioside GM2 activator-like isoform X2); B4U79_16995 (Vitellogenin domain-containing protein); B4U79_16883 (Vitellogenin domain-containing protein); B4U79_07307 (Lysosome membrane protein 2-like protein); B4U79_16697 (Vitellogenin-1-like protein); B4U79_12684 (Scavenger receptor class B member 1-like protein); B4U79_04334 (Scavenger receptor class B member 1-like protein); B4U79_10013 (Protein croquemort-like protein); B4U79_16484 (Apolipophorins-like protein); B4U79_09480 (Lysozyme-like protein); B4U79_03869 (Lysosome membrane protein 2-like protein); B4U79_13181 (Scavenger receptor class B member 1-like protein); B4U79_16286 (Apolipophorin-like protein); B4U79_09130 (Scavenger receptor class B member 1-like protein); B4U79_08234 (Scavenger receptor class B member 1-like protein); B4U79_03836 (Vitellogenin domain-containing protein); B4U79_05843 (Neuferricin-like protein); B4U79_17456 (Apolipophorins-like protein); B4U79_17994 (ML domain-containing protein); B4U79_01871 (Lysosome membrane protein 2-like protein); B4U79_08965 (Lysosome membrane protein 2-like protein); B4U79_03971 (Scavenger receptor class B member 1-like protein); B4U79_17190 (Apolipophorins-like protein); B4U79_13123 (Sterol regulatory element-binding protein cleavage-activating protein-); B4U79_03492 (Replication factor C subunit 5-like protein) -> CD36 family, and LDL clearance
